L-phenylalanine degradation in Aequorivita viscosa

Class: Amino-acid degradation. Proteins placed by automatic annotation (unreviewed entries).

Other members. Genes: SAMN04487908_13713 (A0A1M6NQI8)
